L-lysine degradation via saccharopine pathway in Alteribacter keqinensis

Class: Amino-acid degradation. Proteins placed by automatic annotation (unreviewed entries).

Sub-pathway: glutaryl-CoA from L-lysine
Step 6 of 6: dihydrolipoyllysine-residue succinyltransferase (EC 2.3.1.61). Genes: odhB (EBO34_04715, A0A3M7TUX9)
  N(6)-[(R)-dihydrolipoyl]-L-lysyl-[protein] + succinyl-CoA = N(6)-[(R)-S(8)-succinyldihydrolipoyl]-L-lysyl-[protein] + CoA [RHEA:15213]
